Pathway: Arginine and proline metabolism - Methylomagnum ishizawai
KEGG pathway misz00330
Organism: Methylomagnum ishizawai (Prokaryotes > Bacteria > other Gammaproteobacteria > Methylomagnum)
Derived from the reference map by orthology, which does not show that the pathway is active here.
Class: Metabolism > Amino acid metabolism

## Proline biosynthesis, glutamate => proline (module M00015, complete in this genome)
(1) L-Glutamate => L-Glutamyl 5-phosphate. ATP + L-Glutamate <=> ADP + L-Glutamyl 5-phosphate (R00239, EC 2.7.2.11). Catalysed by glutamate 5-kinase: proB (MishRS11D_09990).
(2) L-Glutamyl 5-phosphate => L-Glutamate 5-semialdehyde. L-Glutamate 5-semialdehyde + Orthophosphate + NADP+ <=> L-Glutamyl 5-phosphate + NADPH + H+ (R03313, EC 1.2.1.41). Catalysed by glutamate-5-semialdehyde dehydrogenase: proA (MishRS11D_37120).
(3) L-Glutamate 5-semialdehyde <=> (S)-1-Pyrroline-5-carboxylate. L-Glutamate 5-semialdehyde <=> (S)-1-Pyrroline-5-carboxylate + H2O (R03314). Non-enzymatic.
(4) (S)-1-Pyrroline-5-carboxylate <=> L-Proline. L-Proline + NADP+ <=> (S)-1-Pyrroline-5-carboxylate + NADPH + H+ (R01251, EC 1.5.1.2). Catalysed by pyrroline-5-carboxylate reductase: proC (MishRS11D_32200).

## Polyamine biosynthesis, arginine => agmatine => putrescine => spermidine (module M00133, partly present)
(1) L-Arginine => Agmatine. L-Arginine <=> Agmatine + CO2 (R00566, EC 4.1.1.19). Catalysed by arginine decarboxylase: speA (MishRS11D_14500).
(2) Agmatine => Putrescine. Reaction R01157. No gene is listed for this step.
(3) New starting compound: S-Adenosyl-L-methionine => S-Adenosylmethioninamine. S-Adenosyl-L-methionine + H+ <=> S-Adenosylmethioninamine + CO2 (R00178, EC 4.1.1.50). Catalysed by S-adenosylmethionine decarboxylase: speD (MishRS11D_04220).
(4) S-Adenosylmethioninamine + Putrescine => Spermidine. S-Adenosylmethioninamine + Putrescine <=> 5'-Methylthioadenosine + Spermidine (R01920, EC 2.5.1.16). Catalysed by spermidine synthase: MishRS11D_04360, MishRS11D_05290, speE (MishRS11D_14490), speE1 (MishRS11D_21040).

## Proline metabolism (module M00972, partly present)
(1) L-Ornithine <=> L-Glutamate 5-semialdehyde. L-Ornithine + 2-Oxoglutarate <=> L-Glutamate 5-semialdehyde + L-Glutamate (R00667, EC 2.6.1.13). Catalysed by ornithine--oxo-acid transaminase: MishRS11D_16100.
(2) L-Glutamate 5-semialdehyde <=> (S)-1-Pyrroline-5-carboxylate. L-Glutamate 5-semialdehyde <=> (S)-1-Pyrroline-5-carboxylate + H2O (R03314). Non-enzymatic.
(3) (S)-1-Pyrroline-5-carboxylate <=> L-Proline. L-Proline + NAD+ <=> (S)-1-Pyrroline-5-carboxylate + NADH + H+ (R01248, EC 1.5.1.2). Catalysed by pyrroline-5-carboxylate reductase: proC. Alternatively: Reaction R01251 (proC), as in step 4 of module M00015.
(4) L-Proline => (S)-1-Pyrroline-5-carboxylate. Reaction R01253. No gene is listed for this step.

## Further reactions
N4-Acetylaminobutanal => 4-Acetamidobutanoate. N4-Acetylaminobutanal + NAD+ + H2O <=> 4-Acetamidobutanoate + NADH + H+ (R05050, EC 1.2.1.3). Catalysed by aldehyde dehydrogenase (NAD+): MishRS11D_14580.
N-Carbamoylputrescine => Putrescine. N-Carbamoylputrescine + H2O <=> Putrescine + CO2 + Ammonia (R01152, EC 3.5.1.53). Catalysed by N-carbamoylputrescine amidase: aguB (MishRS11D_11220).
4-Aminobutyraldehyde => 4-Aminobutanoate. 4-Aminobutyraldehyde + NADP+ + H2O <=> 4-Aminobutanoate + NADPH + H+ (R01986, EC 1.2.1.3). Catalysed by aldehyde dehydrogenase (NAD+): MishRS11D_14580.
4-Aminobutyraldehyde => 4-Aminobutanoate. 4-Aminobutyraldehyde + NAD+ + H2O <=> 4-Aminobutanoate + NADH + H+ (R02549, EC 1.2.1.3). Catalysed by aldehyde dehydrogenase (NAD+): MishRS11D_14580.
Carboxyspermidine => Spermidine. Carboxyspermidine <=> Spermidine + CO2 (R09081, EC 4.1.1.96). Catalysed by carboxynorspermidine decarboxylase: MishRS11D_29700.
L-Proline => Hydroxyproline. L-Proline + 2-Oxoglutarate + Oxygen <=> Hydroxyproline + Succinate + CO2 (R01252, EC 1.14.11.2). Catalysed by prolyl 4-hydroxylase: MishRS11D_41510.
L-1-Pyrroline-3-hydroxy-5-carboxylate => Hydroxyproline. Hydroxyproline + NAD+ <=> L-1-Pyrroline-3-hydroxy-5-carboxylate + NADH + H+ (R03291, EC 1.5.1.2). Catalysed by pyrroline-5-carboxylate reductase: proC.
L-1-Pyrroline-3-hydroxy-5-carboxylate => Hydroxyproline. Hydroxyproline + NADP+ <=> L-1-Pyrroline-3-hydroxy-5-carboxylate + NADPH + H+ (R03293, EC 1.5.1.2). Catalysed by pyrroline-5-carboxylate reductase: proC.
L-erythro-4-Hydroxyglutamate => (4R)-4-Hydroxy-2-oxoglutarate. L-erythro-4-Hydroxyglutamate + 2-Oxoglutarate <=> (4R)-4-Hydroxy-2-oxoglutarate + L-Glutamate (R05052, EC 2.6.1.1). Catalysed by aspartate aminotransferase: aspC (MishRS11D_14850).
L-erythro-4-Hydroxyglutamate => (4R)-4-Hydroxy-2-oxoglutarate. D-Aspartate + (4R)-4-Hydroxy-2-oxoglutarate <=> Oxaloacetate + L-erythro-4-Hydroxyglutamate (R05053, EC 2.6.1.21). Catalysed by D-alanine transaminase: MishRS11D_39960.
Peptide => L-Proline. Peptide + H2O <=> L-Proline + Peptide (R00135, EC 3.4.11.5). Catalysed by proline iminopeptidase: pip (MishRS11D_11850).
Carboxynorspermidine => Norspermidine. Carboxynorspermidine <=> Norspermidine + CO2 (R09082, EC 4.1.1.96). Catalysed by carboxynorspermidine decarboxylase: MishRS11D_29700.

## Modules complete in this genome
Proline biosynthesis, glutamate => proline (M00015)
